Pathway: Pantothenate and CoA biosynthesis - Desulfitobacterium dehalogenans
KEGG pathway ddh00770
Organism: Desulfitobacterium dehalogenans (Prokaryotes > Bacteria > Clostridia > Desulfitobacterium)
Projected from a reference pathway through KEGG orthologs, so not all of it need apply to this organism.
Class: Metabolism > Metabolism of cofactors and vitamins

## Pantothenate biosynthesis, valine/L-aspartate => pantothenate (module M00119, complete in this genome)
Step 1: L-Valine <=> 3-Methyl-2-oxobutanoic acid. L-Valine + 2-Oxoglutarate <=> 3-Methyl-2-oxobutanoic acid + L-Glutamate (R01214, EC 2.6.1.42). Catalysed by branched-chain amino acid aminotransferase: Desde_1972.
Step 2: 3-Methyl-2-oxobutanoic acid => 2-Dehydropantoate. 5,10-Methylenetetrahydrofolate + 3-Methyl-2-oxobutanoic acid + H2O <=> Tetrahydrofolate + 2-Dehydropantoate (R01226, EC 2.1.2.11). Catalysed by 3-methyl-2-oxobutanoate hydroxymethyltransferase: Desde_0382.
Step 3: 2-Dehydropantoate <=> (R)-Pantoate. (R)-Pantoate + NADP+ <=> 2-Dehydropantoate + NADPH + H+ (R02472, EC 1.1.1.169). Catalysed by 2-dehydropantoate 2-reductase: Desde_0311, Desde_2616.
Step 4: New starting compound: L-Aspartate => beta-Alanine. L-Aspartate <=> beta-Alanine + CO2 (R00489, EC 4.1.1.11). Catalysed by aspartate 1-decarboxylase: Desde_0124.
Step 5: (R)-Pantoate + beta-Alanine => Pantothenate. ATP + (R)-Pantoate + beta-Alanine <=> AMP + Diphosphate + Pantothenate (R02473, EC 6.3.2.1). Catalysed by pantoate--beta-alanine ligase: Desde_0123.

## Coenzyme A biosynthesis, pantothenate => CoA (module M00120, complete in this genome)
Step 1: Pantothenate => D-4'-Phosphopantothenate. ATP + Pantothenate <=> ADP + D-4'-Phosphopantothenate (R03018, EC 2.7.1.33). Catalysed by type III pantothenate kinase: Desde_0128.
Step 2: D-4'-Phosphopantothenate => (R)-4'-Phosphopantothenoyl-L-cysteine. CTP + D-4'-Phosphopantothenate + L-Cysteine <=> CMP + Diphosphate + (R)-4'-Phosphopantothenoyl-L-cysteine (R04231, EC 6.3.2.5). Catalysed by phosphopantothenoylcysteine decarboxylase / phosphopantothenate---cysteine ligase: Desde_3343.
Step 3: (R)-4'-Phosphopantothenoyl-L-cysteine => Pantetheine 4'-phosphate. (R)-4'-Phosphopantothenoyl-L-cysteine <=> Pantetheine 4'-phosphate + CO2 (R03269, EC 4.1.1.36). Catalysed by phosphopantothenoylcysteine decarboxylase / phosphopantothenate---cysteine ligase: Desde_3343.
Step 4: Pantetheine 4'-phosphate <=> Dephospho-CoA. ATP + Pantetheine 4'-phosphate <=> Diphosphate + Dephospho-CoA (R03035, EC 2.7.7.3). Catalysed by pantetheine-phosphate adenylyltransferase: Desde_1926.
Step 5: Dephospho-CoA => CoA. ATP + Dephospho-CoA <=> ADP + CoA (R00130, EC 2.7.1.24). Catalysed by dephospho-CoA kinase: Desde_1955.

## Further reactions
* 3-Aminopropanal => beta-Alanine. 3-Aminopropanal + NAD+ + H2O <=> beta-Alanine + NADH + H+ (R00904, EC 1.2.1.3). Catalysed by aldehyde dehydrogenase (NAD+): Desde_0807, Desde_1614.
* CoA + Apo-[acyl-carrier protein] => Acyl-carrier protein + Adenosine 3',5'-bisphosphate. CoA + Apo-[acyl-carrier protein] <=> Adenosine 3',5'-bisphosphate + Acyl-carrier protein (R01625, EC 2.7.8.7). Catalysed by holo-[acyl-carrier protein] synthase: Desde_1275.
* Pyruvate => (S)-2-Acetolactate. (S)-2-Acetolactate + CO2 <=> 2 Pyruvate (R00226, EC 2.2.1.6). Catalysed by acetolactate synthase I/II/III large subunit: Desde_1142, Desde_1974, Desde_3032; acetolactate synthase I/III small subunit: Desde_1975, Desde_3031.
* (S)-2-Acetolactate => (R)-2,3-Dihydroxy-3-methylbutanoate. (R)-2,3-Dihydroxy-3-methylbutanoate + NADP+ <=> (S)-2-Acetolactate + NADPH + H+ (R04439, EC 1.1.1.86). Catalysed by ketol-acid reductoisomerase: Desde_1976.
* (R)-2,3-Dihydroxy-3-methylbutanoate => 3-Methyl-2-oxobutanoic acid. (R)-2,3-Dihydroxy-3-methylbutanoate <=> 3-Methyl-2-oxobutanoic acid + H2O (R04441, EC 4.2.1.9). Catalysed by dihydroxy-acid dehydratase: Desde_1973.
* 5,6-Dihydrouracil => 3-Ureidopropionate. 5,6-Dihydrouracil + H2O <=> 3-Ureidopropionate (R02269, EC 3.5.2.2). Catalysed by dihydropyrimidinase: Desde_0313, Desde_2408.
* 3-Ureidopropionate => beta-Alanine. 3-Ureidopropionate + H2O <=> beta-Alanine + CO2 + Ammonia (R00905, EC 3.5.1.6). Catalysed by beta-ureidopropionase / N-carbamoyl-L-amino-acid hydrolase: Desde_1146.
* Pantetheine => Pantetheine 4'-phosphate. ATP + Pantetheine <=> ADP + Pantetheine 4'-phosphate (R02971, EC 2.7.1.33). Catalysed by type III pantothenate kinase: Desde_0128.
* N-((R)-Pantothenoyl)-L-cysteine => (R)-4'-Phosphopantothenoyl-L-cysteine. ATP + N-((R)-Pantothenoyl)-L-cysteine <=> ADP + (R)-4'-Phosphopantothenoyl-L-cysteine (R04391, EC 2.7.1.33). Catalysed by type III pantothenate kinase: Desde_0128.

## Compounds on the reference map, across all species
CoA; Pyruvate; L-Aspartate; Adenosine 3',5'-bisphosphate; L-Cysteine; beta-Alanine; Uracil; 3-Methyl-2-oxobutanoic acid; L-Valine; Acyl-carrier protein; 5,6-Dihydrouracil; (R)-Pantoate; Spermine; Pantetheine; Pantothenate; Dephospho-CoA; 2-Dehydropantoate; (R)-4-Dehydropantoate; (R)-3,3-Dimethylmalate; Pantetheine 4'-phosphate; 3-Ureidopropionate; D-4'-Phosphopantothenate; Apo-[acyl-carrier protein]; N-((R)-Pantothenoyl)-L-cysteine; (R)-2,3-Dihydroxy-3-methylbutanoate; (R)-4'-Phosphopantothenoyl-L-cysteine; 3-Aminopropanal; Pantothenol; (S)-2-Acetolactate; (R)-4-Phosphopantoate

## Modules complete in this genome
* Valine/isoleucine biosynthesis, pyruvate => valine / 2-oxobutanoate => isoleucine (M00019)
* Pantothenate biosynthesis, valine/L-aspartate => pantothenate (M00119)
* Coenzyme A biosynthesis, pantothenate => CoA (M00120)

## Related pathways
* Glycolysis / Gluconeogenesis; Pyrimidine metabolism; Alanine, aspartate and glutamate metabolism; Cysteine and methionine metabolism; Arginine and proline metabolism; beta-Alanine metabolism; Propanoate metabolism
